Organism: Elaeis guineensis
Source: OilpalmCyc enzyme list, placed on PMN pathways by enzyme name (computationally predicted pathway/genome database)

Reaction steps:
1. L-phenylalanine => trans-cinnamate + ammonium (EC 4.3.1.25, 4.3.1.24)
   enzyme: phenylalanine ammonia-lyase, encoded by p5.00_sc10673_p0001, p5.00_sc00122_p0033, p5.00_sc00066_p0001, p5.00_sc00071_p0096, p5.00_sc00076_p0011, p5.00_sc00334_p0013, p5.00_sc00006_p0156, p5.00_sc01789_p0001
2. H+ + trans-cinnamate + dioxygen + NADPH => H2O + NADP+ + 4-coumarate (EC 1.14.13.11)
   no enzyme is linked to this step in the database

Genes (8): p5.00_sc10673_p0001, p5.00_sc00122_p0033, p5.00_sc00066_p0001, p5.00_sc00071_p0096, p5.00_sc00076_p0011, p5.00_sc00334_p0013, p5.00_sc00006_p0156, p5.00_sc01789_p0001

This is the pathway phenylpropanoid biosynthesis, initial reactions

Identifier: PWY1F-467
Pathway class: Cinnamate Biosynthesis
Part of: superpathway of scopolin and esculin biosynthesis
Linked pathways: 4-coumarate -> free phenylpropanoid acid biosynthesis -> phenylpropanoid biosynthesis -> flavonoid biosynthesis
Evidence in the reference record: experimental
References: PMID 15276452, 9449848, 9235908

Summary (from the reference record of this pathway):
The enzyme catalyzing the reaction from phenylalanin to trans-cinnamate, i.e. phenylalanine ammonia-lyase (PAL) has been characterized in Arabidopsis thaliana [PMID 15276452]. The next step is catalyzed by a cytochrome P450 dependent monooxygenase, i.e. cinnamate-4-hydroxylase that has been found together with its corresponding reductase in Arabidopsis. Its molecular function has been confirmed as recombinant proteins in yeast [PMID 9449848] [PMID 9235908]. Coumarate is a branching compound that gives rise to a variety of secondary compounds such as flavonoids, stilbenes and lignin.
